One subsystem of EMBL GEMs Bacillus trypoxylicola KCTC 13244, a genome-scale metabolic model of Bacillus trypoxylicola KCTC 13244: 33 reactions and 2 genes.
The model file names no subsystems; reactions are grouped by the subsystem or pathway that their identifiers have in BiGG, VMH, KEGG or MetaCyc, so a group may be only a fragment of its pathway.

reaction | equation | compartment | EC | gene rule | PMID
23cAMP transport via diffusion (extracellular to periplasm) | 2',3'-Cyclic AMP [extracellular space] <-> 2',3'-Cyclic AMP [periplasm] | several | - | - | -
23cCMP transport via diffusion (extracellular to periplasm) | 2',3'-Cyclic CMP [extracellular space] <-> 2',3'-Cyclic CMP [periplasm] | several | - | - | -
23cGMP transport via diffusion (extracellular to periplasm) | 2',3'-Cyclic GMP [extracellular space] <-> 2',3'-Cyclic GMP [periplasm] | several | - | - | -
23cUMP transport via diffusion (extracellular to periplasm) | 2',3'-Cyclic UMP [extracellular space] <-> 2',3'-Cyclic UMP [periplasm] | several | - | - | -
LalaDgluMdapDala (pentapeptide) transport via diffusion (extracellular to periplasm) | L-alanine-D-glutamate-meso-2,6-diaminoheptanedioate-D-alanine [extracellular space] <-> L-alanine-D-glutamate-meso-2,6-diaminoheptanedioate-D-alanine [periplasm] | several | - | - | -
D-alanyl-D-alanine (DalaDala) transport via diffusion (extracellular to periplasm) | D-Alanyl-D-alanine [extracellular space] <-> D-Alanyl-D-alanine [periplasm] | several | - | - | -
GlcNAc-anhMurNAc transport via diffusion (extracellular to periplasm) | N-Acetyl-D-glucosamine(anhydrous)N-Acetylmuramic acid [extracellular space] <-> N-Acetyl-D-glucosamine(anhydrous)N-Acetylmuramic acid [periplasm] | several | - | - | -
L-arginine transport via diffusion (extracellular to periplasm) | L-Arginine [extracellular space] <-> L-Arginine [periplasm] | several | - | - | -
L-ascorbate transport via diffusion (extracellular to periplasm) | L-Ascorbate [extracellular space] <-> L-Ascorbate [periplasm] | several | - | - | -
L-asparagine transport via diffusion (extracellular to periplasm) | L-Asparagine [extracellular space] <-> L-Asparagine [periplasm] | several | - | - | -
Cytosine transport via diffusion (extracellular to periplasm) | Cytosine [extracellular space] <-> Cytosine [periplasm] | several | - | - | -
Copper (Cu+1) transport via diffusion (extracellular to periplasm) | Cu+ [extracellular space] <-> Cu+ [periplasm] | several | - | - | -
D-Alanine transport via diffusion (extracellular to periplasm) | D-Alanine [extracellular space] <-> D-Alanine [periplasm] | several | - | - | -
D-arabinose transport via diffusion (extracellular to periplasm) | D Arabinose [extracellular space] <-> D Arabinose [periplasm] | several | - | WP_061947626.1 | -
Ethanesulfonate transport via diffusion (extracellular to periplasm) | Ethanesulfonate [extracellular space] <-> Ethanesulfonate [periplasm] | several | - | - | -
Formaldehyde transport via diffusion (extracellular to periplasm) | Formaldehyde [extracellular space] <-> Formaldehyde [periplasm] | several | - | - | -
Iron (II) transport via diffusion (extracellular to periplasm) | Fe2+ [extracellular space] <-> Fe2+ [periplasm] | several | - | - | -
Iron (III) transport via diffusion (extracellular to periplasm) | Fe3+ [extracellular space] <-> Fe3+ [periplasm] | several | - | - | -
Formate transport via diffusion (extracellular to periplasm) | Formate [extracellular space] <-> Formate [periplasm] | several | - | - | -
Glucose transport via diffusion (extracellular to periplasm) | D-Glucose [extracellular space] <-> D-Glucose [periplasm] | several | - | - | -
H2O transport via diffusion (extracellular to periplasm) | H2O [extracellular space] <-> H2O [periplasm] | several | - | WP_061947346.1 (can also be spontaneous) | -
Mercury (Hg+2) transport via diffusion (extracellular to periplasm) | Hg2+ [extracellular space] <-> Hg2+ [periplasm] | several | - | - | -
L-histidine transport via diffusion (extracellular to periplasm) | L-Histidine [extracellular space] <-> L-Histidine [periplasm] | several | - | - | -
L-isoleucine transport via diffusion (extracellular to periplasm) | L-Isoleucine [extracellular space] <-> L-Isoleucine [periplasm] | several | - | - | -
Isethionate transport via diffusion (extracellular to periplasm) | Isethionic acid [extracellular space] <-> Isethionic acid [periplasm] | several | - | - | -
Methanesulfonate transport via diffusion (extracellular to periplasm) | Methanesulfonate [extracellular space] <-> Methanesulfonate [periplasm] | several | - | - | -
Ammonia transport via diffusion (extracellular to periplasm) | Ammonium [extracellular space] <-> Ammonium [periplasm] | several | - | none (spontaneous) | -
Nitrite transport via diffusion (extracellular to periplasm) | Nitrite [extracellular space] <-> Nitrite [periplasm] | several | - | - | -
L-proline transport via diffusion (extracellular to periplasm) | L-Proline [extracellular space] <-> L-Proline [periplasm] | several | - | - | -
Putrescine transport via diffusion (extracellular to periplasm) | Putrescine [extracellular space] <-> Putrescine [periplasm] | several | - | - | -
Ribose transport via diffusion (extracellular to periplasm) | D-Ribose [extracellular space] <-> D-Ribose [periplasm] | several | - | - | -
Sulfate transport via diffusion (extracellular to periplasm) | Sulfate [extracellular space] <-> Sulfate [periplasm] | several | - | - | -
Taurine transport via diffusion (extracellular to periplasm) | Taurine [extracellular space] <-> Taurine [periplasm] | several | - | - | -

Subsystem: Transport, Outer Membrane Porin